L-alanine degradation via dehydrogenase pathway in Streptomyces collinus Tu 365

Class: Amino-acid degradation. Proteins placed by automatic annotation (unreviewed entries).

Sub-pathway: NH(3) and pyruvate from L-alanine
Step 1 of 1: alanine dehydrogenase (EC 1.4.1.1). Genes: B446_09175 (S5V0B6)
  L-alanine + NAD(+) + H2O = pyruvate + NH4(+) + NADH + H(+) [RHEA:18405]
